A KEGG organism pathway
Organism: Acinetobacter bereziniae (Prokaryotes > Bacteria > other Gammaproteobacteria > Acinetobacter)
The steps and any description are KEGG's general ones. This genome's genes are matched to them by orthology.

Reaction sequence 1:
Step 1: Acetyl-[acyl-carrier protein] + Malonyl-[acyl-carrier protein] => Acetoacetyl-[acp]. Acetyl-[acyl-carrier protein] + Malonyl-[acyl-carrier protein] <=> Acetoacetyl-[acp] + CO2 + Acyl-carrier protein (R04355, EC 2.3.1.41). Catalysed by 3-oxoacyl-[acyl-carrier-protein] synthase I: BSR55_17175.
Step 2: Acetoacetyl-[acp] <=> (3R)-3-Hydroxybutanoyl-[acyl-carrier protein]. (3R)-3-Hydroxybutanoyl-[acyl-carrier protein] + NADP+ <=> Acetoacetyl-[acp] + NADPH + H+ (R04533, EC 1.1.1.100). Catalysed by 3-oxoacyl-[acyl-carrier protein] reductase: BSR55_03545, BSR55_03550, BSR55_08070, BSR55_10825, BSR55_12425, BSR55_15455, BSR55_17975.
Step 3: (3R)-3-Hydroxybutanoyl-[acyl-carrier protein] <=> But-2-enoyl-[acyl-carrier protein]. (3R)-3-Hydroxybutanoyl-[acyl-carrier protein] <=> But-2-enoyl-[acyl-carrier protein] + H2O (R04428, EC 4.2.1.59). Catalysed by 3-hydroxyacyl-[acyl-carrier-protein] dehydratase: BSR55_11870.
Step 4: But-2-enoyl-[acyl-carrier protein] <=> Butyryl-[acp]. Butyryl-[acp] + NAD+ <=> But-2-enoyl-[acyl-carrier protein] + NADH + H+ (R04429, EC 1.3.1.9). Catalysed by enoyl-[acyl-carrier protein] reductase I: BSR55_02730. Alternatively: Butyryl-[acp] + NADP+ <=> But-2-enoyl-[acyl-carrier protein] + NADPH + H+ (R04430, EC 1.3.1.10). Catalysed by enoyl-[acyl-carrier protein] reductase I: BSR55_02730.
Step 5: Butyryl-[acp] + Malonyl-[acyl-carrier protein] => 3-Oxohexanoyl-[acp]. Butyryl-[acp] + Malonyl-[acyl-carrier protein] <=> 3-Oxohexanoyl-[acp] + CO2 + Acyl-carrier protein (R04952, EC 2.3.1.41). Catalysed by 3-oxoacyl-[acyl-carrier-protein] synthase I: BSR55_17175.
Step 6: 3-Oxohexanoyl-[acp] <=> (3R)-3-Hydroxyhexanoyl-[acyl-carrier protein]. (3R)-3-Hydroxyhexanoyl-[acyl-carrier protein] + NADP+ <=> 3-Oxohexanoyl-[acp] + NADPH + H+ (R04953, EC 1.1.1.100). Catalysed by 3-oxoacyl-[acyl-carrier protein] reductase: BSR55_03545, BSR55_03550, BSR55_08070, BSR55_10825, BSR55_12425, BSR55_15455, BSR55_17975.
Step 7: (3R)-3-Hydroxyhexanoyl-[acyl-carrier protein] <=> trans-Hex-2-enoyl-[acp]. (3R)-3-Hydroxyhexanoyl-[acyl-carrier protein] <=> trans-Hex-2-enoyl-[acp] + H2O (R04954, EC 4.2.1.59). Catalysed by 3-hydroxyacyl-[acyl-carrier-protein] dehydratase: BSR55_11870.
Step 8: trans-Hex-2-enoyl-[acp] <=> Hexanoyl-[acp]. Hexanoyl-[acp] + NAD+ <=> trans-Hex-2-enoyl-[acp] + NADH + H+ (R04955, EC 1.3.1.9). Catalysed by enoyl-[acyl-carrier protein] reductase I: BSR55_02730. Alternatively: Hexanoyl-[acp] + NADP+ <=> trans-Hex-2-enoyl-[acp] + NADPH + H+ (R04956, EC 1.3.1.10). Catalysed by enoyl-[acyl-carrier protein] reductase I: BSR55_02730.
Step 9: Hexanoyl-[acp] + Malonyl-[acyl-carrier protein] => 3-Oxooctanoyl-[acp]. Hexanoyl-[acp] + Malonyl-[acyl-carrier protein] <=> 3-Oxooctanoyl-[acp] + CO2 + Acyl-carrier protein (R04957, EC 2.3.1.41). Catalysed by 3-oxoacyl-[acyl-carrier-protein] synthase I: BSR55_17175.
Step 10: 3-Oxooctanoyl-[acp] <=> (3R)-3-Hydroxyoctanoyl-[acyl-carrier protein]. (3R)-3-Hydroxyoctanoyl-[acyl-carrier protein] + NADP+ <=> 3-Oxooctanoyl-[acp] + NADPH + H+ (R04536, EC 1.1.1.100). Catalysed by 3-oxoacyl-[acyl-carrier protein] reductase: BSR55_03545, BSR55_03550, BSR55_08070, BSR55_10825, BSR55_12425, BSR55_15455, BSR55_17975.
Step 11: (3R)-3-Hydroxyoctanoyl-[acyl-carrier protein] <=> trans-Oct-2-enoyl-[acp]. (3R)-3-Hydroxyoctanoyl-[acyl-carrier protein] <=> trans-Oct-2-enoyl-[acp] + H2O (R04537, EC 4.2.1.59). Catalysed by 3-hydroxyacyl-[acyl-carrier-protein] dehydratase: BSR55_11870.
Step 12: trans-Oct-2-enoyl-[acp] <=> Octanoyl-[acp]. Octanoyl-[acp] + NAD+ <=> trans-Oct-2-enoyl-[acp] + NADH + H+ (R04958, EC 1.3.1.9). Catalysed by enoyl-[acyl-carrier protein] reductase I: BSR55_02730. Alternatively: Octanoyl-[acp] + NADP+ <=> trans-Oct-2-enoyl-[acp] + NADPH + H+ (R04959, EC 1.3.1.10). Catalysed by enoyl-[acyl-carrier protein] reductase I: BSR55_02730.
Step 13: Octanoyl-[acp] + Malonyl-[acyl-carrier protein] => 3-Oxodecanoyl-[acp]. Octanoyl-[acp] + Malonyl-[acyl-carrier protein] <=> 3-Oxodecanoyl-[acp] + CO2 + Acyl-carrier protein (R04960, EC 2.3.1.41). Catalysed by 3-oxoacyl-[acyl-carrier-protein] synthase I: BSR55_17175.
Step 14: 3-Oxodecanoyl-[acp] <=> (3R)-3-Hydroxydecanoyl-[acyl-carrier protein]. (3R)-3-Hydroxydecanoyl-[acyl-carrier protein] + NADP+ <=> 3-Oxodecanoyl-[acp] + NADPH (R04534, EC 1.1.1.100). Catalysed by 3-oxoacyl-[acyl-carrier protein] reductase: BSR55_03545, BSR55_03550, BSR55_08070, BSR55_10825, BSR55_12425, BSR55_15455, BSR55_17975.
Step 15: (3R)-3-Hydroxydecanoyl-[acyl-carrier protein] <=> trans-Dec-2-enoyl-[acp]. (3R)-3-Hydroxydecanoyl-[acyl-carrier protein] <=> trans-Dec-2-enoyl-[acp] + H2O (R04535, EC 4.2.1.59). Catalysed by 3-hydroxyacyl-[acyl-carrier-protein] dehydratase: BSR55_11870.
Step 16: trans-Dec-2-enoyl-[acp] <=> Decanoyl-[acp]. Decanoyl-[acp] + NAD+ <=> trans-Dec-2-enoyl-[acp] + NADH + H+ (R04961, EC 1.3.1.9). Catalysed by enoyl-[acyl-carrier protein] reductase I: BSR55_02730. Alternatively: Decanoyl-[acp] + NADP+ <=> trans-Dec-2-enoyl-[acp] + NADPH + H+ (R04962, EC 1.3.1.10). Catalysed by enoyl-[acyl-carrier protein] reductase I: BSR55_02730.
Step 17: Decanoyl-[acp] + Malonyl-[acyl-carrier protein] => 3-Oxododecanoyl-[acp]. Decanoyl-[acp] + Malonyl-[acyl-carrier protein] <=> 3-Oxododecanoyl-[acp] + CO2 + Acyl-carrier protein (R04963, EC 2.3.1.41). Catalysed by 3-oxoacyl-[acyl-carrier-protein] synthase I: BSR55_17175.
Step 18: 3-Oxododecanoyl-[acp] <=> (3R)-3-Hydroxydodecanoyl-[acyl-carrier protein]. (3R)-3-Hydroxydodecanoyl-[acyl-carrier protein] + NADP+ <=> 3-Oxododecanoyl-[acp] + NADPH + H+ (R04964, EC 1.1.1.100). Catalysed by 3-oxoacyl-[acyl-carrier protein] reductase: BSR55_03545, BSR55_03550, BSR55_08070, BSR55_10825, BSR55_12425, BSR55_15455, BSR55_17975.
Step 19: (3R)-3-Hydroxydodecanoyl-[acyl-carrier protein] <=> trans-Dodec-2-enoyl-[acp]. (3R)-3-Hydroxydodecanoyl-[acyl-carrier protein] <=> trans-Dodec-2-enoyl-[acp] + H2O (R04965, EC 4.2.1.59). Catalysed by 3-hydroxyacyl-[acyl-carrier-protein] dehydratase: BSR55_11870.
Step 20: trans-Dodec-2-enoyl-[acp] <=> Dodecanoyl-[acyl-carrier protein]. Dodecanoyl-[acyl-carrier protein] + NAD+ <=> trans-Dodec-2-enoyl-[acp] + NADH + H+ (R04724, EC 1.3.1.9). Catalysed by enoyl-[acyl-carrier protein] reductase I: BSR55_02730. Alternatively: Dodecanoyl-[acyl-carrier protein] + NADP+ <=> trans-Dodec-2-enoyl-[acp] + NADPH + H+ (R04725, EC 1.3.1.10). Catalysed by enoyl-[acyl-carrier protein] reductase I: BSR55_02730.
Step 21: Dodecanoyl-[acyl-carrier protein] + Malonyl-[acyl-carrier protein] => 3-Oxotetradecanoyl-[acp]. Dodecanoyl-[acyl-carrier protein] + Malonyl-[acyl-carrier protein] <=> 3-Oxotetradecanoyl-[acp] + CO2 + Acyl-carrier protein (R04726, EC 2.3.1.41). Catalysed by 3-oxoacyl-[acyl-carrier-protein] synthase I: BSR55_17175.
Step 22: 3-Oxotetradecanoyl-[acp] <=> (3R)-3-Hydroxytetradecanoyl-[acyl-carrier protein]. (3R)-3-Hydroxytetradecanoyl-[acyl-carrier protein] + NADP+ <=> 3-Oxotetradecanoyl-[acp] + NADPH + H+ (R04566, EC 1.1.1.100). Catalysed by 3-oxoacyl-[acyl-carrier protein] reductase: BSR55_03545, BSR55_03550, BSR55_08070, BSR55_10825, BSR55_12425, BSR55_15455, BSR55_17975.
Step 23: (3R)-3-Hydroxytetradecanoyl-[acyl-carrier protein] <=> trans-Tetradec-2-enoyl-[acp]. (3R)-3-Hydroxytetradecanoyl-[acyl-carrier protein] <=> trans-Tetradec-2-enoyl-[acp] + H2O (R04568, EC 4.2.1.59). Catalysed by 3-hydroxyacyl-[acyl-carrier-protein] dehydratase: BSR55_11870.
Step 24: trans-Tetradec-2-enoyl-[acp] <=> Tetradecanoyl-[acp]. Tetradecanoyl-[acp] + NAD+ <=> trans-Tetradec-2-enoyl-[acp] + NADH + H+ (R04966, EC 1.3.1.9). Catalysed by enoyl-[acyl-carrier protein] reductase I: BSR55_02730. Alternatively: Tetradecanoyl-[acp] + NADP+ <=> trans-Tetradec-2-enoyl-[acp] + NADPH + H+ (R04967, EC 1.3.1.10). Catalysed by enoyl-[acyl-carrier protein] reductase I: BSR55_02730.
Step 25: Tetradecanoyl-[acp] + Malonyl-[acyl-carrier protein] => 3-Oxohexadecanoyl-[acp]. Tetradecanoyl-[acp] + Malonyl-[acyl-carrier protein] <=> 3-Oxohexadecanoyl-[acp] + CO2 + Acyl-carrier protein (R04968, EC 2.3.1.41). Catalysed by 3-oxoacyl-[acyl-carrier-protein] synthase I: BSR55_17175.
Step 26: 3-Oxohexadecanoyl-[acp] <=> (3R)-3-Hydroxypalmitoyl-[acyl-carrier protein]. (3R)-3-Hydroxypalmitoyl-[acyl-carrier protein] + NADP+ <=> 3-Oxohexadecanoyl-[acp] + NADPH + H+ (R04543, EC 1.1.1.100). Catalysed by 3-oxoacyl-[acyl-carrier protein] reductase: BSR55_03545, BSR55_03550, BSR55_08070, BSR55_10825, BSR55_12425, BSR55_15455, BSR55_17975.
Step 27: (3R)-3-Hydroxypalmitoyl-[acyl-carrier protein] <=> trans-Hexadec-2-enoyl-[acp]. (3R)-3-Hydroxypalmitoyl-[acyl-carrier protein] <=> trans-Hexadec-2-enoyl-[acp] + H2O (R04544, EC 4.2.1.59). Catalysed by 3-hydroxyacyl-[acyl-carrier-protein] dehydratase: BSR55_11870.
Step 28: trans-Hexadec-2-enoyl-[acp] <=> Hexadecanoyl-[acp]. Hexadecanoyl-[acp] + NAD+ <=> trans-Hexadec-2-enoyl-[acp] + NADH + H+ (R04969, EC 1.3.1.9). Catalysed by enoyl-[acyl-carrier protein] reductase I: BSR55_02730. Alternatively: Hexadecanoyl-[acp] + NADP+ <=> trans-Hexadec-2-enoyl-[acp] + NADPH + H+ (R04970, EC 1.3.1.10). Catalysed by enoyl-[acyl-carrier protein] reductase I: BSR55_02730.

Reaction sequence 2 (genes listed for only part of it):
Step 1: Acetyl-CoA <=> Malonyl-CoA. ATP + Acetyl-CoA + HCO3- <=> ADP + Orthophosphate + Malonyl-CoA (R00742, EC 6.4.1.2). Catalysed by acetyl-CoA carboxylase, biotin carboxylase subunit: BSR55_11760; acetyl-CoA carboxylase carboxyl transferase subunit alpha: BSR55_04090; acetyl-CoA carboxylase carboxyl transferase subunit beta: BSR55_18030; acetyl-CoA carboxylase biotin carboxyl carrier protein: BSR55_11755; acetyl-CoA/propionyl-CoA/long-chain acyl-CoA carboxylase, biotin carboxylase, biotin carboxyl carrier protein: BSR55_18710.
Step 2: Malonyl-CoA => Malonyl-[acyl-carrier protein]. Malonyl-CoA + Acyl-carrier protein <=> CoA + Malonyl-[acyl-carrier protein] (R01626, EC 2.3.1.39). Catalysed by [acyl-carrier-protein] S-malonyltransferase: BSR55_17980.
Step 3: From the substrate of step 1: Acetyl-CoA => Acetyl-[acyl-carrier protein]. Reaction R01624. No gene is listed for this step.
Step 4: Acetyl-[acyl-carrier protein] + Malonyl-[acyl-carrier protein] => Acetoacetyl-[acp]. Reaction R04355 (BSR55_17175), as in step 1 of reaction sequence 1.

Further reactions:
  Hexadecanoic acid => Palmitoyl-CoA. ATP + Hexadecanoic acid + CoA <=> AMP + Palmitoyl-CoA + Diphosphate (R01280, EC 6.2.1.3). Catalysed by long-chain-fatty-acid---CoA ligase: BSR55_01110, BSR55_07585.
  Acyl-[acyl-carrier protein] + Malonyl-[acyl-carrier protein] => 3-Oxoacyl-[acyl-carrier protein]. Acyl-[acyl-carrier protein] + Malonyl-[acyl-carrier protein] <=> 3-Oxoacyl-[acyl-carrier protein] + CO2 + Acyl-carrier protein (R02768, EC 2.3.1.41). Catalysed by 3-oxoacyl-[acyl-carrier-protein] synthase I: BSR55_17175.
  3-Oxoacyl-[acyl-carrier protein] <=> (3R)-3-Hydroxyacyl-[acyl-carrier protein]. (3R)-3-Hydroxyacyl-[acyl-carrier protein] + NADP+ <=> 3-Oxoacyl-[acyl-carrier protein] + NADPH + H+ (R02767, EC 1.1.1.100). Catalysed by 3-oxoacyl-[acyl-carrier protein] reductase: BSR55_03545, BSR55_03550, BSR55_08070, BSR55_10825, BSR55_12425, BSR55_15455, BSR55_17975.
  (3R)-3-Hydroxyacyl-[acyl-carrier protein] <=> trans-2,3-Dehydroacyl-[acyl-carrier protein]. (3R)-3-Hydroxyacyl-[acyl-carrier protein] <=> trans-2,3-Dehydroacyl-[acyl-carrier protein] + H2O (R10208, EC 4.2.1.59). Catalysed by 3-hydroxyacyl-[acyl-carrier-protein] dehydratase: BSR55_11870.
  trans-2,3-Dehydroacyl-[acyl-carrier protein] <=> Acyl-[acyl-carrier protein]. Acyl-[acyl-carrier protein] + NAD+ <=> trans-2,3-Dehydroacyl-[acyl-carrier protein] + NADH + H+ (R01403, EC 1.3.1.9). Catalysed by enoyl-[acyl-carrier protein] reductase I: BSR55_02730.
  trans-2,3-Dehydroacyl-[acyl-carrier protein] <=> Acyl-[acyl-carrier protein]. Acyl-[acyl-carrier protein] + NADP+ <=> trans-2,3-Dehydroacyl-[acyl-carrier protein] + NADPH + H+ (R01404, EC 1.3.1.10). Catalysed by enoyl-[acyl-carrier protein] reductase I: BSR55_02730.
  Hexadecanoyl-[acp] + Malonyl-[acyl-carrier protein] => 3-Oxostearoyl-[acp]. Hexadecanoyl-[acp] + Malonyl-[acyl-carrier protein] <=> 3-Oxostearoyl-[acp] + Acyl-carrier protein + CO2 (R07762, EC 2.3.1.41). Catalysed by 3-oxoacyl-[acyl-carrier-protein] synthase I: BSR55_17175.
  3-Oxostearoyl-[acp] <=> (3R)-3-Hydroxyoctadecanoyl-[acyl-carrier protein]. 3-Oxostearoyl-[acp] + NADPH + H+ <=> (3R)-3-Hydroxyoctadecanoyl-[acyl-carrier protein] + NADP+ (R07763, EC 1.1.1.100). Catalysed by 3-oxoacyl-[acyl-carrier protein] reductase: BSR55_03545, BSR55_03550, BSR55_08070, BSR55_10825, BSR55_12425, BSR55_15455, BSR55_17975.
  (3R)-3-Hydroxyoctadecanoyl-[acyl-carrier protein] <=> (2E)-Octadecenoyl-[acp]. (3R)-3-Hydroxyoctadecanoyl-[acyl-carrier protein] <=> (2E)-Octadecenoyl-[acp] + H2O (R07764, EC 2.3.1.-, 4.2.1.-). Catalysed by 3-hydroxyacyl-[acyl-carrier-protein] dehydratase: BSR55_11870.
  (2E)-Octadecenoyl-[acp] <=> Octadecanoyl-[acyl-carrier protein]. (2E)-Octadecenoyl-[acp] + NADH + H+ <=> Octadecanoyl-[acyl-carrier protein] + NAD+ (R07765, EC 1.3.1.9). Catalysed by enoyl-[acyl-carrier protein] reductase I: BSR55_02730.
  Long-chain fatty acid => Long-chain acyl-CoA. ATP + Long-chain fatty acid + CoA <=> AMP + Diphosphate + Long-chain acyl-CoA (R00390, EC 6.2.1.3). Catalysed by long-chain-fatty-acid---CoA ligase: BSR55_01110, BSR55_07585.

Other genes on the map:
  BSR55_17970: acyl carrier protein [K02078]

Compounds on the reference map, across all species:
Acetyl-CoA; Malonyl-CoA; Palmitoyl-CoA; Acyl-[acyl-carrier protein]; Acyl-carrier protein; Hexadecanoic acid; Malonate; Long-chain fatty acid; 3-Oxoacyl-[acyl-carrier protein]; trans-2,3-Dehydroacyl-[acyl-carrier protein]; (9Z)-Octadecenoic acid; Oleoyl-[acyl-carrier protein]; Malonyl-[acyl-carrier protein]; (3R)-3-Hydroxyacyl-[acyl-carrier protein]; Octadecanoic acid; Decanoic acid; Dodecanoic acid; Long-chain acyl-CoA; Acetyl-[acyl-carrier protein]; Octadecanoyl-[acyl-carrier protein]; cis-Dec-3-enoyl-[acp]; But-2-enoyl-[acyl-carrier protein]; (3R)-3-Hydroxybutanoyl-[acyl-carrier protein]; (3R)-3-Hydroxydecanoyl-[acyl-carrier protein]; (3R)-3-Hydroxyoctanoyl-[acyl-carrier protein]; (3R)-3-Hydroxypalmitoyl-[acyl-carrier protein]; (3R)-3-Hydroxytetradecanoyl-[acyl-carrier protein]; Dodecanoyl-[acyl-carrier protein]; Acetoacetyl-[acp]; Butyryl-[acp]; 3-Oxohexanoyl-[acp]; (3R)-3-Hydroxyhexanoyl-[acyl-carrier protein]; trans-Hex-2-enoyl-[acp]; Hexanoyl-[acp]; 3-Oxooctanoyl-[acp]; trans-Oct-2-enoyl-[acp]; Octanoyl-[acp]; 3-Oxodecanoyl-[acp]; trans-Dec-2-enoyl-[acp]; Decanoyl-[acp]; 3-Oxododecanoyl-[acp]; (3R)-3-Hydroxydodecanoyl-[acyl-carrier protein]; trans-Dodec-2-enoyl-[acp]; 3-Oxotetradecanoyl-[acp]; trans-Tetradec-2-enoyl-[acp]; Tetradecanoyl-[acp]; 3-Oxohexadecanoyl-[acp]; trans-Hexadec-2-enoyl-[acp]; Hexadecanoyl-[acp]; Octanoic acid; Tetradecanoic acid; (9Z)-Hexadecenoic acid; 3-Oxostearoyl-[acp]; (3R)-3-Hydroxyoctadecanoyl-[acyl-carrier protein]; (2E)-Octadecenoyl-[acp]; Hexadecenoyl-[acyl-carrier protein]; Long-chain acyl-[acyl-carrier protein]; n-7 Unsaturated acyl-[acyl-carrier protein]

The pathway described above: Fatty acid biosynthesis - Acinetobacter bereziniae
KEGG pathway aber00061
Class: Metabolism > Lipid metabolism

Modules complete in this genome:
  beta-Oxidation, acyl-CoA synthesis (M00086)
  Fatty acid biosynthesis, elongation (M00083)

Related pathways:
  Citrate cycle (TCA cycle); Fatty acid degradation; Mycolic acid biosynthesis; beta-Alanine metabolism; Glycerolipid metabolism; Glycerophospholipid metabolism; Pyruvate metabolism; Lipoic acid metabolism
